L-cysteine biosynthesis in Actinomadura soli

Class: Amino-acid biosynthesis. Proteins placed by automatic annotation (unreviewed entries).

Sub-pathway: L-cysteine from L-homocysteine and L-serine
Step 1 of 2: cystathionine beta-synthase (EC 4.2.1.22). Genes: ETD83_22815 (A0A5C4J8K9)
  L-homocysteine + L-serine = L,L-cystathionine + H2O [RHEA:10112]
